# Alanine, aspartate and glutamate metabolism - Paraburkholderia terrae
KEGG pathway pter00250
Organism: Paraburkholderia terrae (Prokaryotes > Bacteria > Betaproteobacteria > Paraburkholderia)
Derived from the reference map by orthology, which does not show that the pathway is active here.
Class: Metabolism > Amino acid metabolism

GABA (gamma-Aminobutyrate) shunt (module M00027, partly present)
(1) L-Glutamate => 4-Aminobutanoate. Reaction R00261. No gene is listed for this step.
(2) 4-Aminobutanoate <=> Succinate semialdehyde. 4-Aminobutanoate + 2-Oxoglutarate <=> Succinate semialdehyde + L-Glutamate (R01648, EC 2.6.1.19). Catalysed by 4-aminobutyrate aminotransferase: C2L65_26515.
(3) Succinate semialdehyde => Succinate. Succinate semialdehyde + NAD+ + H2O <=> Succinate + NADH + H+ (R00713, EC 1.2.1.16). Catalysed by succinate-semialdehyde dehydrogenase / glutarate-semialdehyde dehydrogenase: C2L65_19000, C2L65_22740, gabD (C2L65_26525), C2L65_26800, gabD (C2L65_29015), gabD (C2L65_32465), gabD (C2L65_44325). Alternatively: Succinate semialdehyde + NADP+ + H2O <=> Succinate + NADPH + H+ (R00714, EC 1.2.1.16, 1.2.1.79). Catalysed by succinate-semialdehyde dehydrogenase / glutarate-semialdehyde dehydrogenase: C2L65_19000, C2L65_22740, gabD, C2L65_26800.

Further reactions
- L-Glutamate <=> Ammonia + 2-Oxoglutarate. L-Glutamate + NAD+ + H2O <=> 2-Oxoglutarate + Ammonia + NADH + H+ (R00243, EC 1.4.1.2, 1.4.1.3). Catalysed by glutamate dehydrogenase (NAD(P)+): C2L65_13300; glutamate dehydrogenase: C2L65_26445.
- L-Glutamate <=> Ammonia + 2-Oxoglutarate. L-Glutamate + NADP+ + H2O <=> 2-Oxoglutarate + Ammonia + NADPH + H+ (R00248, EC 1.4.1.13, 1.4.1.3). Catalysed by glutamate dehydrogenase (NAD(P)+): C2L65_13300; glutamate synthase (NADPH) large chain: C2L65_14435; glutamate synthase (NADPH) small chain: gltD (C2L65_14430).
- L-Glutamine + 2-Oxoglutarate => L-Glutamate. 2 L-Glutamate + NADP+ <=> L-Glutamine + 2-Oxoglutarate + NADPH + H+ (R00114, EC 1.4.1.13). Catalysed by glutamate synthase (NADPH) large chain: C2L65_14435; glutamate synthase (NADPH) small chain: gltD.
- L-Glutamate => L-Glutamine. ATP + L-Glutamate + Ammonia <=> ADP + Orthophosphate + L-Glutamine (R00253, EC 6.3.1.2). Catalysed by glutamine synthetase: glnA (C2L65_05525), C2L65_19055, C2L65_25575, glnT (C2L65_26320).
- L-Glutamine => Ammonia + L-Glutamate. L-Glutamine + H2O <=> L-Glutamate + Ammonia (R00256, EC 6.3.5.5). Catalysed by carbamoyl-phosphate synthase large subunit: carB (C2L65_04635); carbamoyl-phosphate synthase small subunit: C2L65_04630.
- L-Glutamine => Carbamoyl phosphate. 2 ATP + L-Glutamine + HCO3- + H2O <=> 2 ADP + Orthophosphate + L-Glutamate + Carbamoyl phosphate (R00575, EC 6.3.5.5). Catalysed by carbamoyl-phosphate synthase large subunit: carB; carbamoyl-phosphate synthase small subunit: C2L65_04630.
- L-Glutamine => D-Glucosamine 6-phosphate. L-Glutamine + D-Fructose 6-phosphate <=> L-Glutamate + D-Glucosamine 6-phosphate (R00768, EC 2.6.1.16). Catalysed by glutamine---fructose-6-phosphate transaminase (isomerizing): C2L65_01455, glmS (C2L65_07230), glmS (C2L65_15020).
- L-Glutamine => 5-Phosphoribosylamine. 5-Phosphoribosylamine + Diphosphate + L-Glutamate <=> L-Glutamine + 5-Phospho-alpha-D-ribose 1-diphosphate + H2O (R01072, EC 2.4.2.14). Catalysed by amidophosphoribosyltransferase: C2L65_28575.
- (S)-1-Pyrroline-5-carboxylate <=> L-Glutamate. (S)-1-Pyrroline-5-carboxylate + NAD+ + 2 H2O <=> L-Glutamate + NADH + H+ (R00707, EC 1.2.1.88). Catalysed by RHH-type transcriptional regulator, proline utilization regulon repressor / proline dehydrogenase / delta 1-pyrroline-5-carboxylate dehydrogenase: putA (C2L65_15700).
- (S)-1-Pyrroline-5-carboxylate <=> L-Glutamate. (S)-1-Pyrroline-5-carboxylate + NADP+ + 2 H2O <=> L-Glutamate + NADPH + H+ (R00708, EC 1.2.1.88). Catalysed by RHH-type transcriptional regulator, proline utilization regulon repressor / proline dehydrogenase / delta 1-pyrroline-5-carboxylate dehydrogenase: putA.
- L-Alanine <=> Pyruvate. L-Alanine + 2-Oxoglutarate <=> Pyruvate + L-Glutamate (R00258, EC 2.6.1.2). Catalysed by alanine-synthesizing transaminase: C2L65_08695.
- Pyruvate => L-Alanine. L-Alanine + NAD+ + H2O <=> Pyruvate + Ammonia + NADH + H+ (R00396, EC 1.4.1.1). Catalysed by alanine dehydrogenase: ald (C2L65_37610).
- L-Alanine => Pyruvate. L-Alanine + Glyoxylate <=> Pyruvate + Glycine (R00369, EC 2.6.1.44). Catalysed by alanine-glyoxylate transaminase / serine-glyoxylate transaminase / serine-pyruvate transaminase: C2L65_12525, C2L65_26265, C2L65_29190.
- L-Aspartate <=> Oxaloacetate. L-Aspartate + 2-Oxoglutarate <=> Oxaloacetate + L-Glutamate (R00355, EC 2.6.1.1). Catalysed by aspartate aminotransferase: C2L65_32925, C2L65_39620.
- L-Aspartate => Oxaloacetate. L-Aspartate + H2O + Oxygen <=> Oxaloacetate + Ammonia + Hydrogen peroxide (R00357, EC 1.4.3.16). Catalysed by L-aspartate oxidase: C2L65_03045.
- L-Aspartate => L-Alanine. L-Aspartate <=> L-Alanine + CO2 (R00397, EC 4.1.1.12). Catalysed by aspartate 4-decarboxylase: C2L65_12530.
- L-Asparagine => L-Aspartate. L-Asparagine + H2O <=> L-Aspartate + Ammonia (R00485, EC 3.5.1.1). Catalysed by L-asparaginase: C2L65_08845, ansB (C2L65_17465); L-asparaginase / beta-aspartyl-peptidase: C2L65_29365.
- L-Aspartate => Fumarate. L-Aspartate <=> Fumarate + Ammonia (R00490, EC 4.3.1.1). Catalysed by aspartate ammonia-lyase: aspA (C2L65_17485), C2L65_32755, aspA (C2L65_45080).
- L-Aspartate <=> D-Aspartate (R00491, EC 5.1.1.13). Catalysed by aspartate racemase: C2L65_17480, C2L65_23275.
- L-Aspartate => N6-(1,2-Dicarboxyethyl)-AMP. GTP + IMP + L-Aspartate <=> GDP + Orthophosphate + N6-(1,2-Dicarboxyethyl)-AMP (R01135, EC 6.3.4.4). Catalysed by adenylosuccinate synthase: C2L65_05915.
- N6-(1,2-Dicarboxyethyl)-AMP => Fumarate. N6-(1,2-Dicarboxyethyl)-AMP <=> Fumarate + AMP (R01083, EC 4.3.2.2). Catalysed by adenylosuccinate lyase: C2L65_13310.
- L-Aspartate => N-Carbamoyl-L-aspartate. Carbamoyl phosphate + L-Aspartate <=> Orthophosphate + N-Carbamoyl-L-aspartate (R01397, EC 2.1.3.2). Catalysed by aspartate carbamoyltransferase catalytic subunit: pyrB (C2L65_12200), C2L65_24850.
- L-Aspartate => N-(L-Arginino)succinate. ATP + L-Citrulline + L-Aspartate <=> AMP + Diphosphate + N-(L-Arginino)succinate (R01954, EC 6.3.4.5). Catalysed by argininosuccinate synthase: C2L65_22345.
- N-(L-Arginino)succinate => Fumarate. N-(L-Arginino)succinate <=> Fumarate + L-Arginine (R01086, EC 4.3.2.1). Catalysed by argininosuccinate lyase: argH (C2L65_11385).

Compounds on the reference map, across all species
Ammonia; Pyruvate; L-Glutamate; 2-Oxoglutarate; Oxaloacetate; L-Alanine; Succinate; L-Aspartate; L-Glutamine; Fumarate; L-Asparagine; Citrate; Carbamoyl phosphate; Succinate semialdehyde; 4-Aminobutanoate; D-Glucosamine 6-phosphate; D-Aspartate; N-Carbamoyl-L-aspartate; 2-Oxoglutaramate; N-Acetyl-L-aspartate; 2-Oxosuccinamate; 5-Phosphoribosylamine; N-(L-Arginino)succinate; N6-(1,2-Dicarboxyethyl)-AMP; (S)-1-Pyrroline-5-carboxylate; N-Acetylaspartylglutamate; beta-Citryl-L-glutamate; N-Acetylaspartylglutamylglutamate

Related pathways
- Glycolysis / Gluconeogenesis; Citrate cycle (TCA cycle); Arginine biosynthesis; Purine metabolism; Pyrimidine metabolism; Glycine, serine and threonine metabolism; Monobactam biosynthesis; Lysine biosynthesis; Arginine and proline metabolism; Histidine metabolism; beta-Alanine metabolism; Cyanoamino acid metabolism; D-Amino acid metabolism; Glutathione metabolism; Amino sugar and nucleotide sugar metabolism; Pyruvate metabolism; Glyoxylate and dicarboxylate metabolism; Butanoate metabolism; C5-Branched dibasic acid metabolism; Nicotinate and nicotinamide metabolism; Pantothenate and CoA biosynthesis; Porphyrin metabolism; Nitrogen metabolism
